L-valine degradation I

Organism: Salvia miltiorrhiza Bunge
Source: RedsageCyc enzyme list, placed on PMN pathways by enzyme name (computationally predicted pathway/genome database)

Identifier: VALDEG-PWY
Pathway class: L-valine Degradation
Linked pathways: 3-methyl-2-oxobutanoate -> phosphopantothenate biosynthesis I
Evidence in the reference record: computational

Summary (from the reference record of this pathway):
In plants the branched-chain amino acids, leucine, isoleucine and valine, can be broken down. The end products of the catabolic pathways, acetyl-CoA, propionyl-CoA and acetoacetate, enter the TCA cycle to generate energy. The branched-chain amino acids promote their own degradations, but only during seed germination, senescence, or under sugar starvation. It suggests the degradation pathways provide alternative carbon sources for the plant during severe conditions. In addition, the branched-chain amino acids and their derived alpha-keto acids are cytotoxic. Thus the degradation pathways may be an important detoxification mechanism to prevent their build-up. Degradation of the three branched-chain amino acids shares the same enzymes for the initial steps. All the Arabidopsis enzymes for leucine degradation have been detected in mitochondria[PMID 14764908], suggesting a mitochondrial location of the pathway. A few later step enzymes for isoleucine and valine degradation were not detected in this organelle. Rather, they were found in peroxisomes. It is possible that the degradation of isoleucine and valine spans mitochondria and peroxisomes in Arabidopsis[PMID 14764908]. In some other plants including mung bean and sunflower, isolated peroxisomes can convert labeled branched-chain amino acids to propionyl- and acetyl-CoAs. It indicates peroxisomes could be the sole location of branched-chain amino acid degradation pathways in certain species[PMID 16666252, 16667190].

Steps:
1. L-valine + 2-oxoglutarate <=> L-glutamate + 3-methyl-2-oxobutanoate (EC 2.6.1.42; BRANCHED-CHAINAMINOTRANSFERVAL-RXN)
   no enzyme is linked to this step in the database
2. 3-methyl-2-oxobutanoate + coenzyme A + NAD+ => isobutanoyl-CoA + CO2 + NADH (EC 1.2.1.25; 1.2.1.25-RXN)
   no enzyme is linked to this step in the database
3. isobutanoyl-CoA + an oxidized electron-transfer flavoprotein + H+ => methylacrylyl-CoA + a reduced electron-transfer flavoprotein (EC 1.3.8.5; MEPROPCOA-FAD-RXN)
   no enzyme is linked to this step in the database
4. methylacrylyl-CoA + H2O => (S)-3-hydroxy-isobutanoyl-CoA (EC 4.2.1.17; METHYLACYLYLCOA-HYDROXY-RXN)
   no enzyme is linked to this step in the database
5. (S)-3-hydroxy-isobutanoyl-CoA + H2O => (S)-3-hydroxy-isobutanoate + H+ + coenzyme A (EC 3.1.2.4; 3-HYDROXYISOBUTYRYL-COA-HYDROLASE-RXN)
   enzyme: 3-hydroxyisobutyryl-CoA hydrolase, encoded by SMIL_00000387, SMIL_00021690
6. (S)-3-hydroxy-isobutanoate + NAD+ => H+ + NADH + (S)-methylmalonate-semialdehyde (EC 1.1.1.31; 3-HYDROXYISOBUTYRATE-DEHYDROGENASE-RXN)
   enzyme: 3-hydroxyisobutyrate dehydrogenase, encoded by SMIL_00006744
7. (S)-methylmalonate-semialdehyde + coenzyme A + NAD+ + H2O => propanoyl-CoA + hydrogen carbonate + NADH + H+ (EC 1.2.1.27; RXN-11213)
   enzyme: methylmalonate-semialdehyde dehydrogenase, encoded by SMIL_00003918
8. L-glutamate + (S)-methylmalonate-semialdehyde <=> 2-oxoglutarate + (S)-3-amino-2-methylpropanoate (EC 2.6.1.22; 2.6.1.22-RXN)
   no enzyme is linked to this step in the database
   follows step 6

Genes (4): SMIL_00000387, SMIL_00021690, SMIL_00006744, SMIL_00003918
